MapMan bin: RNA biosynthesis > transcriptional regulation > transcription factor (TCX/CPP)
Species: Aegilops tauschii
Database: MapMan bin assignment (PLAZA 5.0)
Identifier: 15.5.9
Parent bin: RNA biosynthesis > transcriptional regulation

Genes assigned to this bin (8):
AET2Gv20247400, AET5Gv20160200, AET4Gv20817300, AET5Gv20159900, AET3Gv20701900, AET1Gv20790700, AET7Gv20845400, AET4Gv20048600
